One subsystem of EMBL GEMs Salinisphaera hydrothermalis C41B8, a genome-scale metabolic model of Salinisphaera hydrothermalis C41B8: 3 reactions and 4 genes.
The model file names no subsystems; reactions are grouped by the subsystem or pathway that their identifiers have in BiGG, VMH, KEGG or MetaCyc, so a group may be only a fragment of its pathway.

reaction | equation | compartment | EC | gene rule | PMID
Betaine-aldehyde dehydrogenase | Betaine aldehyde + H2O + NAD+ → Glycine betaine + 2 H+ + NADH | cytosol | 1.2.1.8 | WP_037338930.1 | -
Glycine-cleavage complex | Glycine + H+ + Lipoylprotein → CO2 + S Aminomethyldihydrolipoylprotein | cytosol | 1.4.4.2 | WP_037336965.1 and WP_037336969.1 | -
SER AL | L-Serine → H+ + Pyruvate + Ammonia | cytosol | 4.3.1.19 | WP_084188803.1 | -

Subsystem: Glycine, serine and threonine metabolism